Organism: Chenopodium quinoa
Source: MapMan bin assignment (MapMan store resource 546)

Genes assigned to this bin (2):
- aur62030204-ra
- aur62039779-ra

MapMan bin: Protein homeostasis > protein quality control > ER Quality Control (ERQC) machinery > calnexin/calreticulin chaperone system > alpha-1,2 mannosidase (MNS)
Identifier: 19.1.1.1.3
Parent bin: Protein homeostasis > protein quality control > ER Quality Control (ERQC) machinery > calnexin/calreticulin chaperone system
